A KEGG organism pathway
Organism: Ornithobacterium rhinotracheale DSM 15997 (Prokaryotes > Bacteria > Bacteroidota > Ornithobacterium)
Projected from a reference pathway through KEGG orthologs, so not all of it need apply to this organism.

Reaction sequence 1:
Step 1: (S)-Malate <=> Pyruvate + CO2. (S)-Malate + NADP+ <=> Pyruvate + CO2 + NADPH + H+ (R00216, EC 1.1.1.40). Catalysed by malate dehydrogenase (oxaloacetate-decarboxylating)(NADP+): Ornrh_0412.
Step 2: Pyruvate => Phosphoenolpyruvate. ATP + Pyruvate + Orthophosphate <=> AMP + Phosphoenolpyruvate + Diphosphate (R00206, EC 2.7.9.1). Catalysed by pyruvate, orthophosphate dikinase: Ornrh_0091.

Reaction sequence 2 (genes listed for only part of it):
Step 1: CO2 + D-Ribulose 1,5-bisphosphate => 3-Phospho-D-glycerate. Reaction R00024. No gene is listed for this step.
Step 2: 3-Phospho-D-glycerate => 3-Phospho-D-glyceroyl phosphate. ATP + 3-Phospho-D-glycerate <=> ADP + 3-Phospho-D-glyceroyl phosphate (R01512, EC 2.7.2.3). Catalysed by phosphoglycerate kinase: Ornrh_1082.
Step 3: 3-Phospho-D-glyceroyl phosphate => D-Glyceraldehyde 3-phosphate. D-Glyceraldehyde 3-phosphate + Orthophosphate + NAD+ <=> 3-Phospho-D-glyceroyl phosphate + NADH + H+ (R01061, EC 1.2.1.12). Catalysed by glyceraldehyde 3-phosphate dehydrogenase (phosphorylating): Ornrh_0192.
Step 4: D-Glyceraldehyde 3-phosphate <=> Glycerone phosphate (R01015, EC 5.3.1.1). Catalysed by triosephosphate isomerase (TIM): Ornrh_1482.
Step 5: D-Glyceraldehyde 3-phosphate + Glycerone phosphate => D-Fructose 1,6-bisphosphate. D-Fructose 1,6-bisphosphate <=> Glycerone phosphate + D-Glyceraldehyde 3-phosphate (R01068, EC 4.1.2.13). Catalysed by fructose-bisphosphate aldolase, class II: Ornrh_1166.
Step 6: D-Fructose 1,6-bisphosphate => D-Fructose 6-phosphate. D-Fructose 1,6-bisphosphate + H2O <=> D-Fructose 6-phosphate + Orthophosphate (R00762, EC 3.1.3.11). Catalysed by fructose-1,6-bisphosphatase I: Ornrh_0753.
Step 7: D-Fructose 6-phosphate + D-Glyceraldehyde 3-phosphate <=> D-Erythrose 4-phosphate + D-Xylulose 5-phosphate (R01067, EC 2.2.1.1). Catalysed by transketolase: Ornrh_2213, Ornrh_2219.
Step 8: D-Erythrose 4-phosphate + Glycerone phosphate => Sedoheptulose 1,7-bisphosphate. Sedoheptulose 1,7-bisphosphate <=> Glycerone phosphate + D-Erythrose 4-phosphate (R01829, EC 4.1.2.13). Catalysed by fructose-bisphosphate aldolase, class II: Ornrh_1166.
Step 9: From the product of step 7: D-Erythrose 4-phosphate + D-Fructose 6-phosphate => Sedoheptulose 7-phosphate + D-Glyceraldehyde 3-phosphate. Sedoheptulose 7-phosphate + D-Glyceraldehyde 3-phosphate <=> D-Erythrose 4-phosphate + D-Fructose 6-phosphate (R08575, EC 2.2.1.2). Catalysed by transaldolase: Ornrh_0066.
Step 10: From the product of step 8: Sedoheptulose 1,7-bisphosphate => Sedoheptulose 7-phosphate. Reaction R01845. No gene is listed for this step.
Step 11: Sedoheptulose 7-phosphate + D-Glyceraldehyde 3-phosphate <=> D-Ribose 5-phosphate + D-Xylulose 5-phosphate (R01641, EC 2.2.1.1). Catalysed by transketolase: Ornrh_2213, Ornrh_2219.
Step 12: D-Ribose 5-phosphate <=> D-Ribulose 5-phosphate (R01056, EC 5.3.1.6). Catalysed by ribose 5-phosphate isomerase B: Ornrh_0947.
Step 13: From the product of step 11: D-Xylulose 5-phosphate => D-Ribulose 5-phosphate. D-Ribulose 5-phosphate <=> D-Xylulose 5-phosphate (R01529, EC 5.1.3.1). Catalysed by ribulose-phosphate 3-epimerase: Ornrh_0065.
Step 14: D-Ribulose 5-phosphate => D-Ribulose 1,5-bisphosphate. Reaction R01523. No gene is listed for this step.

Further reactions:
* Oxaloacetate => (S)-Malate. (S)-Malate + NAD+ <=> Oxaloacetate + NADH + H+ (R00342, EC 1.1.1.37). Catalysed by malate dehydrogenase: Ornrh_0641.
* Oxaloacetate => Phosphoenolpyruvate. ATP + Oxaloacetate <=> ADP + Phosphoenolpyruvate + CO2 (R00341, EC 4.1.1.49). Catalysed by phosphoenolpyruvate carboxykinase (ATP): Ornrh_1275.

Name of this pathway: Carbon fixation in photosynthetic organisms - Ornithobacterium rhinotracheale DSM 15997
KEGG pathway orh00710
Class: Metabolism > Energy metabolism

Modules complete in this genome:
* CAM (Crassulacean acid metabolism), light (M00169)
